Glycolysis in Superficieibacter HKU1

Genome GCF_029319185.1 (Gammaproteobacteria); 14 of 18 orthologous groups present.

- Glk, Glucokinase (COG0837; EC 2.7.1.2): P0H77_RS15250 (WP_276157678.1, 321 aa)
  D-glucose + ATP = D-glucose 6-phosphate + ADP + H(+)
- Pgi, Glucose-6-phosphate isomerase (COG0166; EC 5.3.1.9): P0H77_RS21280 (WP_276159150.1, 549 aa)
  alpha-D-glucose 6-phosphate = beta-D-fructose 6-phosphate
- OxdD, Oxalate decarboxylase/archaeal phosphoglucose isomerase (COG2140; EC 5.3.1.9): P0H77_RS04295 (WP_276163719.1, 187 aa), P0H77_RS04300 (WP_276163720.1, 256 aa)
  alpha-D-glucose 6-phosphate = beta-D-fructose 6-phosphate
- PfkA, 6-phosphofructokinase, ATP- or PPi-dependent (COG0205; EC 2.7.1.11;EC 2.7.1.90): P0H77_RS22355 (WP_276159752.1, 320 aa)
  beta-D-fructose 6-phosphate + ATP = beta-D-fructose 1,6-bisphosphate + ADP + H(+); beta-D-fructose 6-phosphate + diphosphate = beta-D-fructose 1,6-bisphosphate + phosphate + H(+)
- RbsK, 6-phosphofructokinase, ribokinase family (COG0524; EC 2.7.1.11): P0H77_RS00175 (WP_276160581.1, 306 aa), P0H77_RS00670 (WP_276160964.1, 316 aa), P0H77_RS01235 (WP_276161290.1, 312 aa), P0H77_RS01365 (WP_276161371.1, 309 aa), P0H77_RS06340 (WP_276164068.1, 434 aa), P0H77_RS14080 (WP_276157481.1, 321 aa), P0H77_RS18815 (WP_276158734.1, 290 aa), P0H77_RS19700 (WP_276158895.1, 318 aa), P0H77_RS22760 (WP_276160196.1, 299 aa), P0H77_RS22945 (WP_276160345.1, 309 aa)
  beta-D-fructose 6-phosphate + ATP = beta-D-fructose 1,6-bisphosphate + ADP + H(+)
- Fba, Fructose bisphosphate aldolase, class II (COG0191; EC 4.1.2.13): P0H77_RS00560 (WP_276160924.1, 283 aa), P0H77_RS00565 (WP_276165212.1, 286 aa), P0H77_RS17890 (WP_194208317.1, 359 aa), P0H77_RS19710 (WP_276158897.1, 284 aa), P0H77_RS19870 (WP_276158925.1, 284 aa)
  beta-D-fructose 1,6-bisphosphate = D-glyceraldehyde 3-phosphate + dihydroxyacetone phosphate
- FbaB, Fructose bisphosphate aldolase, class IA (COG1830; EC 4.1.2.13): P0H77_RS00655 (WP_276160959.1, 291 aa), P0H77_RS14065 (WP_276157478.1, 350 aa)
  beta-D-fructose 1,6-bisphosphate = D-glyceraldehyde 3-phosphate + dihydroxyacetone phosphate
- TpiA, Triosephosphate isomerase (COG0149; EC 5.3.1.1): P0H77_RS00690 (WP_276160969.1, 255 aa)
  D-glyceraldehyde 3-phosphate = dihydroxyacetone phosphate
- GapA, Glyceraldehyde-3-phosphate dehydrogenase (COG0057; EC 1.2.1.12): P0H77_RS09765 (WP_103677767.1, 331 aa), P0H77_RS12340 (WP_276157199.1, 336 aa), P0H77_RS17900 (WP_276158629.1, 339 aa)
  D-glyceraldehyde 3-phosphate + phosphate + NAD(+) = (2R)-3-phospho-glyceroyl phosphate + NADH + H(+)
- Pgk, 3-phosphoglycerate kinase (COG0126; EC 2.7.2.3): P0H77_RS17895 (WP_276158628.1, 387 aa)
  (2R)-3-phosphoglycerate + ATP = (2R)-3-phospho-glyceroyl phosphate + ADP
- GpmA, Phosphoglycerate mutase, BPG-dependent (COG0588; EC 5.4.2.11): P0H77_RS07825 (WP_176920490.1, 250 aa)
  (2R)-2-phosphoglycerate = (2R)-3-phosphoglycerate
- GpmI, Phosphoglycerate mutase, BPG-independent (COG0696; EC 5.4.2.12): P0H77_RS00960 (WP_276161166.1, 515 aa)
  (2R)-2-phosphoglycerate = (2R)-3-phosphoglycerate
- Eno, Enolase (COG0148; EC 4.2.1.11): P0H77_RS17215 (WP_276158511.1, 432 aa)
  (2R)-2-phosphoglycerate = phosphoenolpyruvate + H2O
- PykF, Pyruvate kinase (COG0469; EC 2.7.1.40): P0H77_RS11845 (WP_276157120.1, 470 aa), P0H77_RS12875 (WP_276157286.1, 480 aa)
  pyruvate + ATP = phosphoenolpyruvate + ADP + H(+)
Not found in this genome: Hxk (COG5026), Pfk2 (COG4809), Fba1 (COG3588), ApgM (COG3635)
